Organism: Flavobacterium sediminis. Proteins placed by automatic annotation (unreviewed entries).

Sub-pathway: 2-amino-4-hydroxy-6-hydroxymethyl-7,8-dihydropteridine diphosphate from 7,8-dihydroneopterin triphosphate
Step 3 of 4: dihydroneopterin aldolase (EC 4.1.2.25). Genes: folB (DI487_07045, A0A2U8QTX9)
  7,8-dihydroneopterin = 6-hydroxymethyl-7,8-dihydropterin + glycolaldehyde [RHEA:10540]

Sub-pathway: 7,8-dihydrofolate from 2-amino-4-hydroxy-6-hydroxymethyl-7,8-dihydropteridine diphosphate and 4-aminobenzoate
Step 1 of 2: dihydropteroate synthase (EC 2.5.1.15). Genes: folP (DI487_13500, A0A2U8QX69)
  (7,8-dihydropterin-6-yl)methyl diphosphate + 4-aminobenzoate = 7,8-dihydropteroate + diphosphate [RHEA:19949]

Sub-pathway: 5,6,7,8-tetrahydrofolate from 7,8-dihydrofolate
Step 1 of 1: dihydrofolate reductase (EC 1.5.1.3). Genes: DI487_04690 (A0A2U8QT05)
  (6S)-5,6,7,8-tetrahydrofolate + NADP(+) = 7,8-dihydrofolate + NADPH + H(+) [RHEA:15009]

Not placed at a step:
Other members. Genes: folK (DI487_09220, A0A2U8QVB3)

Pathway: tetrahydrofolate biosynthesis (cofactor biosynthesis) in Flavobacterium sediminis.
